# Enzyme classification > EC_1 oxidoreductases > EC_1.6 oxidoreductase acting on NADH or NADPH

Organism: Durio zibethinus
Source: MapMan bin assignment (PLAZA 5.0)

Genes assigned to this bin (2):
- Duzib150G0417
- Duzib168G1010

Identifier: 50.1.6
Parent bin: Enzyme classification > EC_1 oxidoreductases
